MapMan bin: Amino acid metabolism > biosynthesis > glutamate family > glutamate-derived amino acids > arginine > argininosuccinate synthetase
Species: Setaria italica
Database: MapMan bin assignment (PLAZA 5.0)
Identifier: 4.1.1.1.2.3
Parent bin: Amino acid metabolism > biosynthesis > glutamate family > glutamate-derived amino acids > arginine

Genes assigned to this bin (1):
- Seita.3G090300
